# Fatty acid biosynthesis - Streptomyces luteireticuli
KEGG pathway slua00061
Organism: Streptomyces luteireticuli (Prokaryotes > Bacteria > Actinomycetota > Streptomyces)
Genes are placed on KEGG's reference pathway by orthology. The organism may not use every step.
Class: Metabolism > Lipid metabolism

## Fatty acid biosynthesis, initiation (module M00082, partly present)
(1) Acetyl-CoA <=> Malonyl-CoA. ATP + Acetyl-CoA + HCO3- <=> ADP + Orthophosphate + Malonyl-CoA (R00742, EC 6.4.1.2). Catalysed by acetyl-CoA/propionyl-CoA/long-chain acyl-CoA carboxylase, biotin carboxylase, biotin carboxyl carrier protein: AB8735_23305.
(2) Malonyl-CoA => Malonyl-[acyl-carrier protein]. Malonyl-CoA + Acyl-carrier protein <=> CoA + Malonyl-[acyl-carrier protein] (R01626, EC 2.3.1.39). Catalysed by [acyl-carrier-protein] S-malonyltransferase: AB8735_05285, AB8735_05655, AB8735_13470.
(3) From the substrate of step 1: Acetyl-CoA => Acetyl-[acyl-carrier protein]. Reaction R01624. No gene is listed for this step.
(4) Acetyl-[acyl-carrier protein] + Malonyl-[acyl-carrier protein] => Acetoacetyl-[acp]. Acetyl-[acyl-carrier protein] + Malonyl-[acyl-carrier protein] <=> Acetoacetyl-[acp] + CO2 + Acyl-carrier protein (R04355, EC 2.3.1.179). Catalysed by 3-oxoacyl-[acyl-carrier-protein] synthase II: AB8735_04565, AB8735_05320, AB8735_06250, AB8735_08685, fabF (AB8735_13485), AB8735_30795.
Alternative to steps 3-4: Acetyl-CoA + Malonyl-[acyl-carrier protein] => Acetoacetyl-[acp]. Acetyl-CoA + Malonyl-[acyl-carrier protein] <=> Acetoacetyl-[acp] + CoA + CO2 (R10707, EC 2.3.1.180). Catalysed by 3-oxoacyl-[acyl-carrier-protein] synthase III: AB8735_04820, AB8735_13475, AB8735_24940.

## Further reactions
Acetoacetyl-[acp] <=> (3R)-3-Hydroxybutanoyl-[acyl-carrier protein]. (3R)-3-Hydroxybutanoyl-[acyl-carrier protein] + NADP+ <=> Acetoacetyl-[acp] + NADPH + H+ (R04533, EC 1.1.1.100). Catalysed by 3-oxoacyl-[acyl-carrier protein] reductase: AB8735_04030, AB8735_04490, fabG (AB8735_05290), fabG (AB8735_06260), fabG (AB8735_07325), fabG (AB8735_09910), AB8735_29315, fabG (AB8735_30805).
(3R)-3-Hydroxybutanoyl-[acyl-carrier protein] <=> But-2-enoyl-[acyl-carrier protein]. (3R)-3-Hydroxybutanoyl-[acyl-carrier protein] <=> But-2-enoyl-[acyl-carrier protein] + H2O (R04428, EC 4.2.1.59). Catalysed by 3-hydroxyacyl-[acyl-carrier-protein] dehydratase: fabZ (AB8735_05300).
Butyryl-[acp] + Malonyl-[acyl-carrier protein] => 3-Oxohexanoyl-[acp]. Butyryl-[acp] + Malonyl-[acyl-carrier protein] <=> 3-Oxohexanoyl-[acp] + CO2 + Acyl-carrier protein (R04952, EC 2.3.1.179). Catalysed by 3-oxoacyl-[acyl-carrier-protein] synthase II: AB8735_04565, AB8735_05320, AB8735_06250, AB8735_08685, fabF, AB8735_30795.
3-Oxohexanoyl-[acp] <=> (3R)-3-Hydroxyhexanoyl-[acyl-carrier protein]. (3R)-3-Hydroxyhexanoyl-[acyl-carrier protein] + NADP+ <=> 3-Oxohexanoyl-[acp] + NADPH + H+ (R04953, EC 1.1.1.100). Catalysed by 3-oxoacyl-[acyl-carrier protein] reductase: AB8735_04030, AB8735_04490, fabG, AB8735_29315.
(3R)-3-Hydroxyhexanoyl-[acyl-carrier protein] <=> trans-Hex-2-enoyl-[acp]. (3R)-3-Hydroxyhexanoyl-[acyl-carrier protein] <=> trans-Hex-2-enoyl-[acp] + H2O (R04954, EC 4.2.1.59). Catalysed by 3-hydroxyacyl-[acyl-carrier-protein] dehydratase: fabZ.
Hexanoyl-[acp] + Malonyl-[acyl-carrier protein] => 3-Oxooctanoyl-[acp]. Hexanoyl-[acp] + Malonyl-[acyl-carrier protein] <=> 3-Oxooctanoyl-[acp] + CO2 + Acyl-carrier protein (R04957, EC 2.3.1.179). Catalysed by 3-oxoacyl-[acyl-carrier-protein] synthase II: AB8735_04565, AB8735_05320, AB8735_06250, AB8735_08685, fabF, AB8735_30795.
3-Oxooctanoyl-[acp] <=> (3R)-3-Hydroxyoctanoyl-[acyl-carrier protein]. (3R)-3-Hydroxyoctanoyl-[acyl-carrier protein] + NADP+ <=> 3-Oxooctanoyl-[acp] + NADPH + H+ (R04536, EC 1.1.1.100). Catalysed by 3-oxoacyl-[acyl-carrier protein] reductase: AB8735_04030, AB8735_04490, fabG, AB8735_29315.
(3R)-3-Hydroxyoctanoyl-[acyl-carrier protein] <=> trans-Oct-2-enoyl-[acp]. (3R)-3-Hydroxyoctanoyl-[acyl-carrier protein] <=> trans-Oct-2-enoyl-[acp] + H2O (R04537, EC 4.2.1.59). Catalysed by 3-hydroxyacyl-[acyl-carrier-protein] dehydratase: fabZ.
Octanoyl-[acp] + Malonyl-[acyl-carrier protein] => 3-Oxodecanoyl-[acp]. Octanoyl-[acp] + Malonyl-[acyl-carrier protein] <=> 3-Oxodecanoyl-[acp] + CO2 + Acyl-carrier protein (R04960, EC 2.3.1.179). Catalysed by 3-oxoacyl-[acyl-carrier-protein] synthase II: AB8735_04565, AB8735_05320, AB8735_06250, AB8735_08685, fabF, AB8735_30795.
3-Oxodecanoyl-[acp] <=> (3R)-3-Hydroxydecanoyl-[acyl-carrier protein]. (3R)-3-Hydroxydecanoyl-[acyl-carrier protein] + NADP+ <=> 3-Oxodecanoyl-[acp] + NADPH (R04534, EC 1.1.1.100). Catalysed by 3-oxoacyl-[acyl-carrier protein] reductase: AB8735_04030, AB8735_04490, fabG, AB8735_29315.
(3R)-3-Hydroxydecanoyl-[acyl-carrier protein] <=> trans-Dec-2-enoyl-[acp]. (3R)-3-Hydroxydecanoyl-[acyl-carrier protein] <=> trans-Dec-2-enoyl-[acp] + H2O (R04535, EC 4.2.1.59). Catalysed by 3-hydroxyacyl-[acyl-carrier-protein] dehydratase: fabZ.
Decanoyl-[acp] + Malonyl-[acyl-carrier protein] => 3-Oxododecanoyl-[acp]. Decanoyl-[acp] + Malonyl-[acyl-carrier protein] <=> 3-Oxododecanoyl-[acp] + CO2 + Acyl-carrier protein (R04963, EC 2.3.1.179). Catalysed by 3-oxoacyl-[acyl-carrier-protein] synthase II: AB8735_04565, AB8735_05320, AB8735_06250, AB8735_08685, fabF, AB8735_30795.
3-Oxododecanoyl-[acp] <=> (3R)-3-Hydroxydodecanoyl-[acyl-carrier protein]. (3R)-3-Hydroxydodecanoyl-[acyl-carrier protein] + NADP+ <=> 3-Oxododecanoyl-[acp] + NADPH + H+ (R04964, EC 1.1.1.100). Catalysed by 3-oxoacyl-[acyl-carrier protein] reductase: AB8735_04030, AB8735_04490, fabG, AB8735_29315.
(3R)-3-Hydroxydodecanoyl-[acyl-carrier protein] <=> trans-Dodec-2-enoyl-[acp]. (3R)-3-Hydroxydodecanoyl-[acyl-carrier protein] <=> trans-Dodec-2-enoyl-[acp] + H2O (R04965, EC 4.2.1.59). Catalysed by 3-hydroxyacyl-[acyl-carrier-protein] dehydratase: fabZ.
Dodecanoyl-[acyl-carrier protein] + Malonyl-[acyl-carrier protein] => 3-Oxotetradecanoyl-[acp]. Dodecanoyl-[acyl-carrier protein] + Malonyl-[acyl-carrier protein] <=> 3-Oxotetradecanoyl-[acp] + CO2 + Acyl-carrier protein (R04726, EC 2.3.1.179). Catalysed by 3-oxoacyl-[acyl-carrier-protein] synthase II: AB8735_04565, AB8735_05320, AB8735_06250, AB8735_08685, fabF, AB8735_30795.
3-Oxotetradecanoyl-[acp] <=> (3R)-3-Hydroxytetradecanoyl-[acyl-carrier protein]. (3R)-3-Hydroxytetradecanoyl-[acyl-carrier protein] + NADP+ <=> 3-Oxotetradecanoyl-[acp] + NADPH + H+ (R04566, EC 1.1.1.100). Catalysed by 3-oxoacyl-[acyl-carrier protein] reductase: AB8735_04030, AB8735_04490, fabG, AB8735_29315.
(3R)-3-Hydroxytetradecanoyl-[acyl-carrier protein] <=> trans-Tetradec-2-enoyl-[acp]. (3R)-3-Hydroxytetradecanoyl-[acyl-carrier protein] <=> trans-Tetradec-2-enoyl-[acp] + H2O (R04568, EC 4.2.1.59). Catalysed by 3-hydroxyacyl-[acyl-carrier-protein] dehydratase: fabZ.
Tetradecanoyl-[acp] + Malonyl-[acyl-carrier protein] => 3-Oxohexadecanoyl-[acp]. Tetradecanoyl-[acp] + Malonyl-[acyl-carrier protein] <=> 3-Oxohexadecanoyl-[acp] + CO2 + Acyl-carrier protein (R04968, EC 2.3.1.179). Catalysed by 3-oxoacyl-[acyl-carrier-protein] synthase II: AB8735_04565, AB8735_05320, AB8735_06250, AB8735_08685, fabF, AB8735_30795.
3-Oxohexadecanoyl-[acp] <=> (3R)-3-Hydroxypalmitoyl-[acyl-carrier protein]. (3R)-3-Hydroxypalmitoyl-[acyl-carrier protein] + NADP+ <=> 3-Oxohexadecanoyl-[acp] + NADPH + H+ (R04543, EC 1.1.1.100). Catalysed by 3-oxoacyl-[acyl-carrier protein] reductase: AB8735_04030, AB8735_04490, fabG, AB8735_29315.
(3R)-3-Hydroxypalmitoyl-[acyl-carrier protein] <=> trans-Hexadec-2-enoyl-[acp]. (3R)-3-Hydroxypalmitoyl-[acyl-carrier protein] <=> trans-Hexadec-2-enoyl-[acp] + H2O (R04544, EC 4.2.1.59). Catalysed by 3-hydroxyacyl-[acyl-carrier-protein] dehydratase: fabZ.
Hexadecanoic acid => Palmitoyl-CoA. ATP + Hexadecanoic acid + CoA <=> AMP + Palmitoyl-CoA + Diphosphate (R01280, EC 6.2.1.3). Catalysed by long-chain-fatty-acid---CoA ligase: AB8735_11230, AB8735_14035, AB8735_16300, AB8735_30105.
Acyl-[acyl-carrier protein] + Malonyl-[acyl-carrier protein] => 3-Oxoacyl-[acyl-carrier protein]. Acyl-[acyl-carrier protein] + Malonyl-[acyl-carrier protein] <=> 3-Oxoacyl-[acyl-carrier protein] + CO2 + Acyl-carrier protein (R02768, EC 2.3.1.179). Catalysed by 3-oxoacyl-[acyl-carrier-protein] synthase II: AB8735_04565, AB8735_05320, AB8735_06250, AB8735_08685, fabF, AB8735_30795.
3-Oxoacyl-[acyl-carrier protein] <=> (3R)-3-Hydroxyacyl-[acyl-carrier protein]. (3R)-3-Hydroxyacyl-[acyl-carrier protein] + NADP+ <=> 3-Oxoacyl-[acyl-carrier protein] + NADPH + H+ (R02767, EC 1.1.1.100). Catalysed by 3-oxoacyl-[acyl-carrier protein] reductase: AB8735_04030, AB8735_04490, fabG, AB8735_29315.
(3R)-3-Hydroxyacyl-[acyl-carrier protein] <=> trans-2,3-Dehydroacyl-[acyl-carrier protein]. (3R)-3-Hydroxyacyl-[acyl-carrier protein] <=> trans-2,3-Dehydroacyl-[acyl-carrier protein] + H2O (R10208, EC 4.2.1.59). Catalysed by 3-hydroxyacyl-[acyl-carrier-protein] dehydratase: fabZ.
Hexadecanoyl-[acp] + Malonyl-[acyl-carrier protein] => 3-Oxostearoyl-[acp]. Hexadecanoyl-[acp] + Malonyl-[acyl-carrier protein] <=> 3-Oxostearoyl-[acp] + Acyl-carrier protein + CO2 (R07762, EC 2.3.1.179). Catalysed by 3-oxoacyl-[acyl-carrier-protein] synthase II: AB8735_04565, AB8735_05320, AB8735_06250, AB8735_08685, fabF, AB8735_30795.
3-Oxostearoyl-[acp] <=> (3R)-3-Hydroxyoctadecanoyl-[acyl-carrier protein]. 3-Oxostearoyl-[acp] + NADPH + H+ <=> (3R)-3-Hydroxyoctadecanoyl-[acyl-carrier protein] + NADP+ (R07763, EC 1.1.1.100). Catalysed by 3-oxoacyl-[acyl-carrier protein] reductase: AB8735_04030, AB8735_04490, fabG, AB8735_29315.
(3R)-3-Hydroxyoctadecanoyl-[acyl-carrier protein] <=> (2E)-Octadecenoyl-[acp]. (3R)-3-Hydroxyoctadecanoyl-[acyl-carrier protein] <=> (2E)-Octadecenoyl-[acp] + H2O (R07764, EC 2.3.1.-, 4.2.1.-). Catalysed by 3-hydroxyacyl-[acyl-carrier-protein] dehydratase: fabZ.
Long-chain fatty acid => Long-chain acyl-CoA. ATP + Long-chain fatty acid + CoA <=> AMP + Diphosphate + Long-chain acyl-CoA (R00390, EC 6.2.1.3). Catalysed by long-chain-fatty-acid---CoA ligase: AB8735_11230, AB8735_14035, AB8735_16300, AB8735_30105.

## Other genes on the map
AB8735_04550: acyl carrier protein [K02078]
AB8735_04825: acyl carrier protein [K02078]
AB8735_05295: acyl carrier protein [K02078]
AB8735_06255: acyl carrier protein [K02078]
AB8735_11550: acyl carrier protein [K02078]
AB8735_13480: acyl carrier protein [K02078]
AB8735_30800: acyl carrier protein [K02078]
AB8735_33230: acyl carrier protein [K02078]
AB8735_34600: acyl carrier protein [K02078]

## Modules complete in this genome
beta-Oxidation, acyl-CoA synthesis (M00086)
